Polypeptide chain elongation in Francisella frigiditurris

Class: Protein biosynthesis. Proteins placed by automatic annotation (unreviewed entries).

Other members. Genes: efp (KX01_238, A0A1J0KU38)
